Organism: Opitutus terrae PB90-1, genome GCF_000019965.1 (Verrucomicrobiota); 9 of 18 orthologous groups of one pathway present.

- GpsA, Glycerol-3-phosphate dehydrogenase (COG0240; EC 1.1.1.94): OTER_RS11290 (WP_012375050.1, 336 aa)
  (1) sn-glycerol 3-phosphate + NAD(+) = dihydroxyacetone phosphate + NADH + H(+). (2) sn-glycerol 3-phosphate + NADP(+) = dihydroxyacetone phosphate + NADPH + H(+)
- Idi, Isopentenyldiphosphate isomerase (COG1443; EC 5.3.3.2): OTER_RS12050 (WP_012375195.1, 197 aa)
  isopentenyl diphosphate = dimethylallyl diphosphate
- Dxr, 1-deoxy-D-xylulose 5-phosphate reductoisomerase (COG0743; EC 1.1.1.267): OTER_RS23365 (WP_044892884.1, 395 aa)
  2-C-methyl-D-erythritol 4-phosphate + NADP(+) = 1-deoxy-D-xylulose 5-phosphate + NADPH + H(+)
- IspA, Geranylgeranyl pyrophosphate synthase (COG0142; EC 2.5.1.10): OTER_RS02860 (WP_012373398.1, 306 aa), OTER_RS03200 (WP_012373464.1, 341 aa), OTER_RS19310 (WP_012376626.1, 325 aa)
  isopentenyl diphosphate + (2E)-geranyl diphosphate = (2E,6E)-farnesyl diphosphate + diphosphate
- IspD, 2-C-methyl-D-erythritol 4-phosphate cytidylyltransferase (COG1211; EC 2.7.7.60): OTER_RS02290 (WP_012373283.1, 438 aa), OTER_RS12365 (WP_012375257.1, 231 aa), OTER_RS20995 (WP_012376959.1, 245 aa)
  2-C-methyl-D-erythritol 4-phosphate + CTP + H(+) = 4-CDP-2-C-methyl-D-erythritol + diphosphate
- IspE, 4-diphosphocytidyl-2-C-methyl-D-erythritol 2-phosphate synthase (COG1947; EC 2.7.1.148): OTER_RS12375 (WP_012375259.1, 304 aa)
  4-CDP-2-C-methyl-D-erythritol + ATP = 4-CDP-2-C-methyl-D-erythritol 2-phosphate + ADP + H(+)
- IspF, 2-C-methyl-D-erythritol 2,4-cyclodiphosphate synthase (COG0245; EC 4.6.1.12): OTER_RS12360 (WP_012375256.1, 159 aa)
  4-CDP-2-C-methyl-D-erythritol 2-phosphate = 2-C-methyl-D-erythritol 2,4-cyclic diphosphate + CMP
- IspG, 4-hydroxy-3-methylbut-2-enyl diphosphate synthase IspG/GcpE (COG0821; EC 1.17.7.1;EC 1.17.7.3): OTER_RS23375 (WP_012377418.1, 677 aa)
  (2E)-4-hydroxy-3-methylbut-2-enyl diphosphate + 2 oxidized [2Fe-2S]-[ferredoxin] + H2O = 2-C-methyl-D-erythritol 2,4-cyclic diphosphate + 2 reduced [2Fe-2S]-[ferredoxin] + H(+); (2E)-4-hydroxy-3-methylbut-2-enyl diphosphate + oxidized [flavodoxin] + H2O + 2 H(+) = 2-C-methyl-D-erythritol 2,4-cyclic diphosphate + reduced [flavodoxin]
- IspH, 4-Hydroxy-3-methylbut-2-enyl diphosphate reductase IspH (COG0761; EC 1.17.7.4): OTER_RS18445 (WP_012376458.1, 289 aa)
  (1) isopentenyl diphosphate + 2 oxidized [2Fe-2S]-[ferredoxin] + H2O = (2E)-4-hydroxy-3-methylbut-2-enyl diphosphate + 2 reduced [2Fe-2S]-[ferredoxin] + 2 H(+). (2) dimethylallyl diphosphate + 2 oxidized [2Fe-2S]-[ferredoxin] + H2O = (2E)-4-hydroxy-3-methylbut-2-enyl diphosphate + 2 reduced [2Fe-2S]-[ferredoxin] + 2 H(+)
Not found in this genome: GlpA (COG0578), DAK1 (COG2376), GldA (COG0371), PksG (COG3425), HMG1 (COG1257), ERG12 (COG1577), ERG8 (COG3890), MVD1 (COG3407), LldD (COG1304)

Pathway or system: Isoprenoid biosynthesis.
